L-threonine biosynthesis in Litoreibacter ponti

Class: Amino-acid biosynthesis. Proteins placed by automatic annotation (unreviewed entries).

Sub-pathway: L-threonine from L-aspartate
Step 1 of 5: aspartate kinase (EC 2.7.2.4). Genes: C8N43_1616 (A0A2T6BLL3)
  L-aspartate + ATP = 4-phospho-L-aspartate + ADP [RHEA:23776]
Step 2 of 5: aspartate-semialdehyde dehydrogenase (EC 1.2.1.11). Genes: asd (C8N43_2687, A0A2T6BPL0)
  L-aspartate 4-semialdehyde + phosphate + NADP(+) = 4-phospho-L-aspartate + NADPH + H(+) [RHEA:24284]
Step 5 of 5: threonine synthase (EC 4.2.3.1). Genes: C8N43_1637 (A0A2T6BLP2)
  O-phospho-L-homoserine + H2O = L-threonine + phosphate [RHEA:10840]

Not placed at a step:
Other members. Genes: C8N43_3112 (A0A2T6BE19)
